Methylglyoxal degradation in Encephalitozoon intestinalis ATCC 50506

Class: Secondary metabolite metabolism. Proteins placed by automatic annotation (unreviewed entries).

Sub-pathway: (R)-lactate from methylglyoxal
Step 2 of 2: hydroxyacylglutathione hydrolase (EC 3.1.2.6). Genes: Eint_020530 (E0S5R7)
  an S-(2-hydroxyacyl)glutathione + H2O = a 2-hydroxy carboxylate + glutathione + H(+) [RHEA:21864]
